Histidine biosynthesis in Occallatibacter riparius DSM 25168

Genome GCF_025264625.1 (Acidobacteriota); 10 of 11 orthologous groups present.

- PrsA, Phosphoribosylpyrophosphate synthetase (COG0462; EC 2.7.6.1): MOP44_RS03670 (WP_260794553.1, 367 aa)
  D-ribose 5-phosphate + ATP = 5-phospho-alpha-D-ribose 1-diphosphate + AMP + H(+)
- HisG, ATP phosphoribosyltransferase (COG0040; EC 2.4.2.17): MOP44_RS03940 (WP_260794610.1, 290 aa)
  1-(5-phospho-beta-D-ribosyl)-ATP + diphosphate = 5-phospho-alpha-D-ribose 1-diphosphate + ATP
- HisI1, Phosphoribosyl-AMP cyclohydrolase (COG0139; EC 3.5.4.19): MOP44_RS03945 (WP_260796607.1, 122 aa)
  1-(5-phospho-beta-D-ribosyl)-5'-AMP + H2O = 1-(5-phospho-beta-D-ribosyl)-5-[(5-phospho-beta-D-ribosylamino)methylideneamino]imidazole-4-carboxamide
- HisA, Phosphoribosylformimino-5-aminoimidazole carboxamide ribonucleotide (ProFAR) isomerase (COG0106; EC 5.3.1.16): MOP44_RS03910 (WP_260794604.1, 224 aa)
  1-(5-phospho-beta-D-ribosyl)-5-[(5-phospho-beta-D-ribosylamino)methylideneamino]imidazole-4-carboxamide = 5-[(5-phospho-1-deoxy-D-ribulos-1-ylimino)methylamino]-1-(5-phospho-beta-D-ribosyl)imidazole-4-carboxamide
- HisF, Imidazole glycerol-phosphate, synthase subunit (COG0107; EC 4.3.2.10): MOP44_RS03915 (WP_260794605.1, 259 aa)
  5-[(5-phospho-1-deoxy-D-ribulos-1-ylimino)methylamino]-1-(5-phospho-beta-D-ribosyl)imidazole-4-carboxamide + L-glutamine = D-erythro-1-(imidazol-4-yl)glycerol 3-phosphate + 5-amino-1-(5-phospho-beta-D-ribosyl)imidazole-4-carboxamide + L-glutamate + H(+)
- HisH, Imidazole glycerol-phosphate synthase, glutamine amidotransferase subunit (COG0118; EC 4.3.2.10): MOP44_RS03920 (WP_260794606.1, 206 aa)
  5-[(5-phospho-1-deoxy-D-ribulos-1-ylimino)methylamino]-1-(5-phospho-beta-D-ribosyl)imidazole-4-carboxamide + L-glutamine = D-erythro-1-(imidazol-4-yl)glycerol 3-phosphate + 5-amino-1-(5-phospho-beta-D-ribosyl)imidazole-4-carboxamide + L-glutamate + H(+)
- HisB2, Imidazole glycerol-phosphate dehydratase (COG0131; EC 4.2.1.19): MOP44_RS03925 (WP_260794607.1, 211 aa)
  D-erythro-1-(imidazol-4-yl)glycerol 3-phosphate = 3-(imidazol-4-yl)-2-oxopropyl phosphate + H2O
- HisB1/GmhB, Histidinol phosphatase, HAD superfamily (COG0241; EC 3.1.3.15): MOP44_RS06255 (WP_260795090.1, 195 aa)
  L-histidinol phosphate + H2O = L-histidinol + phosphate
- HIS2, Histidinol phosphatase, PHP family (COG1387; EC 3.1.3.15): MOP44_RS04890 (WP_260794793.1, 565 aa), MOP44_RS24995 (WP_260793222.1, 584 aa)
  L-histidinol phosphate + H2O = L-histidinol + phosphate
- HisD, Histidinol dehydrogenase (COG0141; EC 1.1.1.23): MOP44_RS03935 (WP_260794609.1, 429 aa)
  L-histidinol + 2 NAD(+) + H2O = L-histidine + 2 NADH + 3 H(+)
Not found in this genome: HisI2 (COG0140)
